(R)-pantothenate biosynthesis in Burkholderia cenocepacia J2315

Class: Cofactor biosynthesis. Proteins placed by automatic annotation (unreviewed entries).

Sub-pathway: (R)-pantoate from 3-methyl-2-oxobutanoate
Step 1 of 2: 3-methyl-2-oxobutanoate hydroxymethyltransferase (EC 2.1.2.11). Genes: panB (BCAL3267, B4EDI3), panB (BCAM0480, B4EJY2)
  (6R)-5,10-methylene-5,6,7,8-tetrahydrofolate + 3-methyl-2-oxobutanoate + H2O = 2-dehydropantoate + (6S)-5,6,7,8-tetrahydrofolate [RHEA:11824]
Step 2 of 2: 2-dehydropantoate 2-reductase (EC 1.1.1.169). Genes: BCAL2751 (B4E9F0), BCAL2794 (B4E9J3), BCAL2000 (B4EBM7), BCAM2020 (B4EN65), BCAS0362 (B4ENB2), BCAS0253 (B4EQ21)
  (R)-pantoate + NADP(+) = 2-dehydropantoate + NADPH + H(+) [RHEA:16233]
